Pathway: Chloroalkane and chloroalkene degradation - Rathayibacter festucae
KEGG pathway rfs00625
Organism: Rathayibacter festucae (Prokaryotes > Bacteria > Actinomycetota > Rathayibacter)
Projected from a reference pathway through KEGG orthologs, so not all of it need apply to this organism.
Class: Metabolism > Xenobiotics biodegradation and metabolism

[Reactions]
Formaldehyde => Formate. Formaldehyde + NAD+ + H2O <=> Formate + NADH + H+ (R00604, EC 1.2.1.46). Catalysed by glutathione-independent formaldehyde dehydrogenase: fdhA (C1I64_11505), C1I64_07195.
trans-3-Chloro-2-propene-1-ol => trans-3-Chloroallyl aldehyde. trans-3-Chloro-2-propene-1-ol + NAD+ <=> trans-3-Chloroallyl aldehyde + NADH + H+ (R05233, EC 1.1.1.1). Catalysed by alcohol dehydrogenase, propanol-preferring: C1I64_18265.
cis-3-Chloro-2-propene-1-ol => cis-3-Chloroallyl aldehyde. cis-3-Chloro-2-propene-1-ol + NAD+ <=> cis-3-Chloroallyl aldehyde + NADH + H+ (R05234, EC 1.1.1.1). Catalysed by alcohol dehydrogenase, propanol-preferring: C1I64_18265.
